Organism: Macaca mulatta

Receptors in cell-cell communication lists:
ADORA2B: listed by ConnectomeDB2025; inferred from the human pair; PMID 11048721
APP (Amyloid-beta precursor protein (Fragment)): listed by ConnectomeDB2025; inferred from the human pair; PMID 19148186, 22782894
DCC: listed by ConnectomeDB2025; inferred from the human pair; PMID 12810718, 22782894, 29503192, 8861902
DSCAM: listed by ConnectomeDB2025; inferred from the human pair; PMID 18585357, 19196994
MCAM: listed by ConnectomeDB2025; inferred from the human pair; PMID 25656845
NEO1: listed by ConnectomeDB2025; inferred from the human pair; PMID 12636918
UNC5A: listed by ConnectomeDB2025; inferred from the human pair; PMID 9126742
UNC5B: listed by ConnectomeDB2025; inferred from the human pair; PMID 9126742
UNC5C: listed by ConnectomeDB2025; inferred from the human pair; PMID 12810718
UNC5D: listed by ConnectomeDB2025; inferred from the human pair; PMID 21673655

Ligand: NTN1